Organism: Drosophila melanogaster
EC: 4.1.1.-

Reactions catalysed
3-Sulfinoalanine => Hypotaurine + Carbon dioxide
Cysteic acid => Taurine + Carbon dioxide
L-Cysteate => Taurine

Enzyme or complex: Sulfinoalanine decarboxylase (Uncharacterized protein, isoform D, Dmel\CG5618, UniProt M9PG67)